D-gluconate degradation in Momordica charantia

Class: Carbohydrate acid metabolism. Proteins placed by automatic annotation (unreviewed entries).

Member: gluconokinase (EC 2.7.1.12). Genes: LOC111025918 (A0A6J1DZ23)
  D-gluconate + ATP = 6-phospho-D-gluconate + ADP + H(+) [RHEA:19433]
